Glycine biosynthesis in Veillonella criceti

Class: Amino-acid biosynthesis. Proteins placed by automatic annotation (unreviewed entries).

Sub-pathway: glycine from L-serine
Step 1 of 1: glycine hydroxymethyltransferase (EC 2.1.2.1). Genes: glyA (NCTC12020_00176, A0A380NFR9)
  (6R)-5,10-methylene-5,6,7,8-tetrahydrofolate + glycine + H2O = (6S)-5,6,7,8-tetrahydrofolate + L-serine [RHEA:15481]
